Araha.0100s0001 targets
Arabidopsis halleri, PlantRegMap

Method: promoter motif matches that lie in conserved elements or pass the FunTFBS conservation filter

Targets with a functional binding site (FunTFBS) (13):
Araha.0146s0003, Araha.0418s0004, Araha.10825s0002, Araha.10825s0003, Araha.12090s0004, Araha.13672s0005, Araha.1876s0001, Araha.23593s0005, Araha.2368s0002, Araha.32924s0004, Araha.4229s0011, Araha.6699s0011, Araha.9118s0003

Targets with a motif in a conserved element (72):
Araha.21693s0001 Araha.7188s0001 Araha.31973s0004 Araha.45809s0001 Araha.3105s0006 Araha.56374s0004 Araha.24337s0010 Araha.14182s0005 Araha.1159s0014 Araha.6662s0001 Araha.4834s0004 Araha.1976s0006 Araha.3806s0018 Araha.8671s0009 Araha.13291s0003 Araha.2161s0001 Araha.7513s0012 Araha.8671s0008 Araha.6928s0006 Araha.6604s0006 Araha.19744s0002 Araha.4056s0003 Araha.14926s0005 Araha.18756s0003 Araha.14169s0001
Araha.0152s0008 Araha.12210s0010 Araha.5150s0005 Araha.20073s0007 Araha.8671s0007 Araha.0661s0008 Araha.1138s0030 Araha.5438s0004 Araha.8092s0002 Araha.13516s0014 Araha.0173s0005 Araha.9089s0002 Araha.30043s0006 Araha.0005s0003 Araha.27810s0007 Araha.25545s0003 Araha.4197s0008 Araha.5556s0003 Araha.4185s0001 Araha.49879s0007 Araha.15691s0001 Araha.30022s0006 Araha.6467s0015 Araha.7513s0009 Araha.18939s0005
Araha.6152s0004 Araha.11581s0002 Araha.14898s0002 Araha.2490s0018 Araha.4834s0003 Araha.4433s0010 Araha.9182s0011 Araha.25051s0007 Araha.0887s0013 Araha.1790s0008 Araha.8919s0003 Araha.18277s0006 Araha.26713s0003 Araha.2660s0004 Araha.3323s0004 Araha.17006s0009 Araha.28394s0004 Araha.35580s0001 Araha.11828s0005 Araha.0568s0006 Araha.5353s0004 Araha.37389s0001
